Organism: Rhodobacter xanthinilyticus. Proteins placed by automatic annotation (unreviewed entries).

Member: apolipoprotein N-acyltransferase (EC 2.3.1.269). Genes: lnt (LPB142_12400, A0A1D9MGU6), lnt (LPB142_17185, A0A1D9MHG5)
  N-terminal S-1,2-diacyl-sn-glyceryl-L-cysteinyl-[lipoprotein] + a glycerophospholipid = N-acyl-S-1,2-diacyl-sn-glyceryl-L-cysteinyl-[lipoprotein] + a 2-acyl-sn-glycero-3-phospholipid + H(+) [RHEA:48228]

Pathway: lipoprotein biosynthesis (N-acyl transfer) (protein modification) in Rhodobacter xanthinilyticus.
